Porphyrin metabolism - Populus trichocarpa (black cottonwood)
KEGG pathway pop00860
Organism: Populus trichocarpa (black cottonwood) (Eukaryotes > Plants > Eudicots > Willow family)
Genes are placed on KEGG's reference pathway by orthology. The organism may not use every step.
Class: Metabolism > Metabolism of cofactors and vitamins

Porphyrins are a group of chemical compounds with the backbone ring structure consisting of four linked pyrrole units. Metal complexes of porphyrins, as well as those of corrinoids with the one-carbon shorter ring structure, play important biological roles. They include iron-containing heme, magnesium-containing chlorophyll, nickel-containing coenzyme F430 and cobalt-containing cobamide (such as vitamin B12 coenzyme) as shown in this map.

Heme biosynthesis, plants and bacteria, glutamate => heme (module M00121, complete in this genome):
(1) L-Glutamate => L-Glutamyl-tRNA(Glu). tRNA(Glu) + L-Glutamate + ATP <=> L-Glutamyl-tRNA(Glu) + Diphosphate + AMP (R05578, EC 6.1.1.17). Catalysed by glutamyl-tRNA synthetase: 18098472, 7463354, 7464757.
(2) L-Glutamyl-tRNA(Glu) => (S)-4-Amino-5-oxopentanoate. L-Glutamyl-tRNA(Glu) + NADPH + H+ <=> (S)-4-Amino-5-oxopentanoate + tRNA(Glu) + NADP+ (R04109, EC 1.2.1.70). Catalysed by glutamyl-tRNA reductase: 7461831, 7469677, 7470783.
(3) (S)-4-Amino-5-oxopentanoate => 5-Aminolevulinate. 5-Aminolevulinate <=> (S)-4-Amino-5-oxopentanoate (R02272, EC 5.4.3.8). Catalysed by glutamate-1-semialdehyde 2,1-aminomutase: 7456623.
(4) 5-Aminolevulinate => Porphobilinogen. 2 5-Aminolevulinate <=> Porphobilinogen + 2 H2O (R00036, EC 4.2.1.24). Catalysed by porphobilinogen synthase: 7463150.
(5) Porphobilinogen => Hydroxymethylbilane. 4 Porphobilinogen + H2O <=> Hydroxymethylbilane + 4 Ammonia (R00084, EC 2.5.1.61). Catalysed by hydroxymethylbilane synthase: 7457180, 7486372.
(6) Hydroxymethylbilane => Uroporphyrinogen III. Hydroxymethylbilane <=> Uroporphyrinogen III + H2O (R03165, EC 4.2.1.75). Catalysed by uroporphyrinogen-III synthase: 18104938.
(7) Uroporphyrinogen III => Coproporphyrinogen III. Uroporphyrinogen III <=> Coproporphyrinogen III + 4 CO2 (R03197, EC 4.1.1.37). Catalysed by uroporphyrinogen decarboxylase: 18095486, 7453573.
(8) Coproporphyrinogen III => Protoporphyrinogen IX. Coproporphyrinogen III + Oxygen <=> Protoporphyrinogen IX + 2 CO2 + 2 H2O (R03220, EC 1.3.3.3). Catalysed by coproporphyrinogen III oxidase: 7485528.
(9) Protoporphyrinogen IX => Protoporphyrin. Protoporphyrinogen IX + 3 Oxygen <=> Protoporphyrin + 3 Hydrogen peroxide (R03222, EC 1.3.3.4). Catalysed by protoporphyrinogen/coproporphyrinogen III oxidase: 7456221, 7460503, 7486839.
(10) Protoporphyrin => Heme. Protoporphyrin + Fe2+ <=> Heme + 2 H+ (R00310, EC 4.98.1.1). Catalysed by protoporphyrin/coproporphyrin ferrochelatase: 127904820, 18097764, 18107944, 7470718.

Heme biosynthesis, bacteria, glutamyl-tRNA => coproporphyrin III => heme (module M00926, partly present):
(1) L-Glutamyl-tRNA(Glu) => (S)-4-Amino-5-oxopentanoate. Reaction R04109 (7461831, 7469677, 7470783), as in step 2 of module M00121.
(2) (S)-4-Amino-5-oxopentanoate => 5-Aminolevulinate. Reaction R02272 (7456623), as in step 3 of module M00121.
(3) 5-Aminolevulinate => Porphobilinogen. Reaction R00036 (7463150), as in step 4 of module M00121.
(4) Porphobilinogen => Hydroxymethylbilane. Reaction R00084 (7457180, 7486372), as in step 5 of module M00121.
(5) Hydroxymethylbilane => Uroporphyrinogen III. Reaction R03165 (18104938), as in step 6 of module M00121.
(6) Uroporphyrinogen III => Coproporphyrinogen III. Reaction R03197 (18095486, 7453573), as in step 7 of module M00121.
(7) Coproporphyrinogen III => Coproporphyrin III. Coproporphyrinogen III + 3 Oxygen <=> Coproporphyrin III + 3 Hydrogen peroxide (R04178, EC 1.3.3.15). Catalysed by protoporphyrinogen/coproporphyrinogen III oxidase: 7456221, 7460503, 7486839.
(8) Coproporphyrin III => Fe-coproporphyrin III. Fe-coproporphyrin III + 2 H+ <=> Coproporphyrin III + Fe2+ (R11329, EC 4.99.1.9). Catalysed by protoporphyrin/coproporphyrin ferrochelatase: 127904820, 18097764, 18107944, 7470718.
(9) Fe-coproporphyrin III => Heme. Reaction R11522. No gene is listed for this step.

Siroheme biosynthesis, glutamyl-tRNA => siroheme (module M00846, partly present):
(1) L-Glutamyl-tRNA(Glu) => (S)-4-Amino-5-oxopentanoate. Reaction R04109 (7461831, 7469677, 7470783), as in step 2 of module M00121.
(2) (S)-4-Amino-5-oxopentanoate => 5-Aminolevulinate. Reaction R02272 (7456623), as in step 3 of module M00121.
(3) 5-Aminolevulinate => Porphobilinogen. Reaction R00036 (7463150), as in step 4 of module M00121.
(4) Porphobilinogen => Hydroxymethylbilane. Reaction R00084 (7457180, 7486372), as in step 5 of module M00121.
(5) Hydroxymethylbilane => Uroporphyrinogen III. Reaction R03165 (18104938), as in step 6 of module M00121.
(6) Uroporphyrinogen III => Precorrin 2. 2 S-Adenosyl-L-methionine + Uroporphyrinogen III <=> 2 S-Adenosyl-L-homocysteine + Precorrin 2 (R03194, EC 2.1.1.107). Catalysed by uroporphyrin-III C-methyltransferase: 18094964.
(7) Precorrin 2 => Sirohydrochlorin. Reaction R03947. No gene is listed for this step.
(8) Sirohydrochlorin => Siroheme. Siroheme + 2 H+ <=> Fe2+ + Sirohydrochlorin (R02864, EC 4.99.1.4). Catalysed by sirohydrochlorin ferrochelatase: 7486640.

Further reactions:
* Uroporphyrinogen I => Coproporphyrinogen I. Uroporphyrinogen I <=> Coproporphyrinogen I + 4 CO2 (R04972, EC 4.1.1.37). Catalysed by uroporphyrinogen decarboxylase: 18095486, 7453573.
* Protoporphyrin => Magnesium protoporphyrin. ATP + Protoporphyrin + Magnesium cation + H2O <=> ADP + Orthophosphate + Magnesium protoporphyrin + 2 H+ (R03877, EC 6.6.1.1). Catalysed by magnesium chelatase subunit H: 7496135; magnesium chelatase subunit D: 7482340; magnesium chelatase subunit I: 7470229, 7472323.
* Magnesium protoporphyrin => Magnesium protoporphyrin monomethyl ester. S-Adenosyl-L-methionine + Magnesium protoporphyrin <=> S-Adenosyl-L-homocysteine + Magnesium protoporphyrin monomethyl ester (R04237, EC 2.1.1.11). Catalysed by magnesium-protoporphyrin O-methyltransferase: 7454600.
* Magnesium protoporphyrin monomethyl ester => 13(1)-Hydroxy-magnesium-protoporphyrin IX 13-monomethyl ester. Magnesium protoporphyrin monomethyl ester + NADPH + H+ + Oxygen <=> 13(1)-Hydroxy-magnesium-protoporphyrin IX 13-monomethyl ester + NADP+ + H2O (R06265, EC 1.14.13.81). Catalysed by magnesium-protoporphyrin IX monomethyl ester (oxidative) cyclase: 7458885, 7495664.
* 13(1)-Hydroxy-magnesium-protoporphyrin IX 13-monomethyl ester => 13(1)-Oxo-magnesium-protoporphyrin IX 13-monomethyl ester. 13(1)-Hydroxy-magnesium-protoporphyrin IX 13-monomethyl ester + NADPH + H+ + Oxygen <=> 13(1)-Oxo-magnesium-protoporphyrin IX 13-monomethyl ester + NADP+ + 2 H2O (R06266, EC 1.14.13.81). Catalysed by magnesium-protoporphyrin IX monomethyl ester (oxidative) cyclase: 7458885, 7495664.
* 13(1)-Oxo-magnesium-protoporphyrin IX 13-monomethyl ester => Divinylprotochlorophyllide. 13(1)-Oxo-magnesium-protoporphyrin IX 13-monomethyl ester + NADPH + H+ + Oxygen <=> Divinylprotochlorophyllide + NADP+ + 2 H2O (R06267, EC 1.14.13.81). Catalysed by magnesium-protoporphyrin IX monomethyl ester (oxidative) cyclase: 7458885, 7495664.
* Protochlorophyllide => Chlorophyllide. Chlorophyllide + NADP+ <=> Protochlorophyllide + NADPH + H+ (R03845, EC 1.3.1.33). Catalysed by protochlorophyllide reductase: 18095614, 7460837, 7497381.
* Chlorophyllide => Chlorophyll a. Chlorophyllide + Phytyl diphosphate <=> Chlorophyll a + Diphosphate (R06284, EC 2.5.1.62). Catalysed by chlorophyll/bacteriochlorophyll a synthase: 7466089, 7487329.
* Chlorophyll a => Chlorophyllide. Chlorophyll a + H2O <=> Chlorophyllide + Phytol (R05618, EC 3.1.1.14). Catalysed by chlorophyllase: 18109913, 7474174.
* Chlorophyllide => 7(1)-Hydroxychlorophyllide a. Chlorophyllide + Oxygen + NADPH + H+ <=> 7(1)-Hydroxychlorophyllide a + H2O + NADP+ (R08203, EC 1.14.13.122). Catalysed by chlorophyllide a oxygenase: 7460954, 7466466.
* 7(1)-Hydroxychlorophyllide a => Chlorophyllide b. 7(1)-Hydroxychlorophyllide a + Oxygen + NADPH + H+ <=> Chlorophyllide b + 2 H2O + NADP+ (R08204, EC 1.14.13.122). Catalysed by chlorophyllide a oxygenase: 7460954, 7466466.
* Chlorophyllide b => 7(1)-Hydroxychlorophyllide a. 7(1)-Hydroxychlorophyllide a + NAD+ <=> Chlorophyllide b + NADH + H+ (R08914, EC 1.1.1.294). Catalysed by chlorophyll(ide) b reductase: 7458766, 7486871.
* Chlorophyllide => Pheophorbide a. Chlorophyllide + 2 H+ <=> Pheophorbide a + Magnesium cation (R09033, EC 4.99.1.10). Catalysed by magnesium dechelatase: 18099608, 7465829, 7466435, 7478087.
* Pheophorbide a => Red chlorophyll catabolite. Pheophorbide a + 2 Reduced ferredoxin + 2 H+ + Oxygen <=> Red chlorophyll catabolite + 2 Oxidized ferredoxin (R08921, EC 1.14.15.17). Catalysed by pheophorbide a oxygenase: 18098257.
* Red chlorophyll catabolite => Primary fluorescent chlorophyll catabolite. Primary fluorescent chlorophyll catabolite + 2 Oxidized ferredoxin <=> Red chlorophyll catabolite + 2 Reduced ferredoxin + 2 H+ (R09032, EC 1.3.7.12). Catalysed by red chlorophyll catabolite reductase: 7462586, 7483116.
* Bacteriochlorophyllide b => Geranylgeranyl bacteriochlorophyllide b. Bacteriochlorophyllide b + Geranylgeranyl diphosphate <=> Geranylgeranyl bacteriochlorophyllide b + Diphosphate (R11517, EC 2.5.1.133). Catalysed by chlorophyll/bacteriochlorophyll a synthase: 7466089, 7487329.
* Geranylgeranyl bacteriochlorophyllide b => Bacteriochlorophyll b. Geranylgeranyl bacteriochlorophyllide b + 3 NADPH + 3 H+ <=> Bacteriochlorophyll b + 3 NADP+ (R11518, EC 1.3.1.111). Catalysed by geranylgeranyl diphosphate/geranylgeranyl-bacteriochlorophyllide a reductase: 18098056, 7460095, 7484745.
* Bacteriochlorophyllide a => Geranylgeranyl bacteriochlorophyllide a. Geranylgeranyl diphosphate + Bacteriochlorophyllide a <=> Geranylgeranyl bacteriochlorophyllide a + Diphosphate (R11514, EC 2.5.1.133). Catalysed by chlorophyll/bacteriochlorophyll a synthase: 7466089, 7487329.
* Geranylgeranyl bacteriochlorophyllide a => Bacteriochlorophyll a. Bacteriochlorophyll a + 3 NADP+ <=> Geranylgeranyl bacteriochlorophyllide a + 3 NADPH + 3 H+ (R11226, EC 1.3.1.111). Catalysed by geranylgeranyl diphosphate/geranylgeranyl-bacteriochlorophyllide a reductase: 18098056, 7460095, 7484745.
* Chlorophyllide b => 7(1)-Hydroxychlorophyllide a. 7(1)-Hydroxychlorophyllide a + NADP+ <=> Chlorophyllide b + NADPH + H+ (R08915, EC 1.1.1.294). Catalysed by chlorophyll(ide) b reductase: 7458766, 7486871.
* Chlorophyllide b => Chlorophyll b. Chlorophyllide b + Phytyl diphosphate <=> Chlorophyll b + Diphosphate (R09067, EC 2.5.1.62). Catalysed by chlorophyll/bacteriochlorophyll a synthase: 7466089, 7487329.
* Chlorophyll b => Chlorophyllide b. Chlorophyll b + H2O <=> Chlorophyllide b + Phytol (R09068, EC 3.1.1.14). Catalysed by chlorophyllase: 18109913, 7474174.
* Chlorophyll b => 7(1)-Hydroxychlorophyll a. 7(1)-Hydroxychlorophyll a + NAD+ <=> Chlorophyll b + NADH + H+ (R09069, EC 1.1.1.294). Catalysed by chlorophyll(ide) b reductase: 7458766, 7486871.
* 7(1)-Hydroxychlorophyll a => Chlorophyll a. 7(1)-Hydroxychlorophyll a + 2 Reduced ferredoxin + 2 H+ <=> Chlorophyll a + 2 Oxidized ferredoxin + H2O (R09071, EC 1.17.7.2). Catalysed by 7-hydroxymethyl chlorophyll a reductase: 7477016.
* Chlorophyll a => Pheophytin a. Chlorophyll a + 2 H+ <=> Pheophytin a + Magnesium cation (R08584, EC 4.99.1.10). Catalysed by magnesium dechelatase: 18099608, 7465829, 7466435, 7478087.
* Chlorophyll b => 7(1)-Hydroxychlorophyll a. 7(1)-Hydroxychlorophyll a + NADP+ <=> Chlorophyll b + NADPH + H+ (R09070, EC 1.1.1.294). Catalysed by chlorophyll(ide) b reductase: 7458766, 7486871.
* Divinylprotochlorophyllide => Divinyl chlorophyllide a. Divinyl chlorophyllide a + NADP+ <=> Divinylprotochlorophyllide + NADPH + H+ (R06286, EC 1.3.1.33). Catalysed by protochlorophyllide reductase: 18095614, 7460837, 7497381.
* Divinyl chlorophyllide a => Chlorophyllide. Divinyl chlorophyllide a + NADPH + H+ <=> Chlorophyllide + NADP+ (R06272, EC 1.3.1.75). Catalysed by divinyl chlorophyllide a 8-vinyl-reductase: 7481639.
* Divinylprotochlorophyllide => Protochlorophyllide. Divinylprotochlorophyllide + NADPH + H+ <=> Protochlorophyllide + NADP+ (R06896, EC 1.3.1.75). Catalysed by divinyl chlorophyllide a 8-vinyl-reductase: 7481639.
* Fe2+ => Fe3+. Oxygen + 4 Fe2+ + 4 H+ <=> 4 Fe3+ + 2 H2O (R00078, EC 1.16.3.1). Catalysed by ferritin heavy chain: 7460396, 7462089, 7468070, 7474413; frataxin: 7494452.
* Biliverdin => (3Z)-Phytochromobilin. (3Z)-Phytochromobilin + 2 Oxidized ferredoxin <=> Biliverdin + 2 Reduced ferredoxin (R03678, EC 1.3.7.4). Catalysed by phytochromobilin:ferredoxin oxidoreductase: 7467396, 7478520.
* Heme => Heme O. Heme + H2O + trans,trans-Farnesyl diphosphate <=> Heme O + Diphosphate (R07411, EC 2.5.1.141). Catalysed by heme o synthase: 7481462.
* Heme O => Heme A. Heme O + H2O + 2 Acceptor <=> Heme A + 2 Reduced acceptor (R07412, EC 1.17.99.9). Catalysed by heme a synthase: 18103548, 7471702.
* Heme => Biliverdin + Fe2+. Heme + 6 Reduced ferredoxin + 3 Oxygen + 6 H+ <=> Biliverdin + Fe2+ + CO + 6 Oxidized ferredoxin + 3 H2O (R11579, EC 1.14.15.20). Catalysed by heme oxygenase (biliverdin-producing, ferredoxin): 7459895, 7474698.

Modules complete in this genome:
* Heme biosynthesis, plants and bacteria, glutamate => heme (M00121)
